A KEGG organism pathway
Organism: Myxococcus virescens (Prokaryotes > Bacteria > Myxococcota > Myxococcus)
Genes are placed on KEGG's reference pathway by orthology. The organism may not use every step.
Only part of this genome's gene assignments is listed here.

[Reactions]
- cis-4-Hydroxy-D-proline => 1-Pyrroline-4-hydroxy-2-carboxylate. cis-4-Hydroxy-D-proline + Acceptor <=> 1-Pyrroline-4-hydroxy-2-carboxylate + Reduced acceptor (R11428, EC 1.5.99.-). Catalysed by D-hydroxyproline dehydrogenase subunit alpha: ACN6A1_05640.
- L-Alanine <=> D-Alanine (R00401, EC 5.1.1.1). Catalysed by alanine racemase: alr (ACN6A1_00860).
- D-Glutamate => UDP-N-acetylmuramoyl-L-alanyl-D-glutamate. ATP + UDP-N-acetylmuramoyl-L-alanine + D-Glutamate <=> ADP + Orthophosphate + UDP-N-acetylmuramoyl-L-alanyl-D-glutamate (R02783, EC 6.3.2.9). Catalysed by UDP-N-acetylmuramoylalanine--D-glutamate ligase: murD (ACN6A1_08840).
- L-Glutamate <=> D-Glutamate (R00260, EC 5.1.1.3). Catalysed by glutamate racemase: murI (ACN6A1_08110).
- LL-2,6-Diaminoheptanedioate <=> meso-2,6-Diaminoheptanedioate (R02735, EC 5.1.1.7). Catalysed by diaminopimelate epimerase: dapF (ACN6A1_11440).
- meso-2,6-Diaminoheptanedioate => L-Lysine. meso-2,6-Diaminoheptanedioate <=> L-Lysine + CO2 (R00451, EC 4.1.1.20). Catalysed by diaminopimelate decarboxylase: lysA (ACN6A1_07245).

Name of this pathway: D-Amino acid metabolism - Myxococcus virescens
KEGG pathway mvh00470
Class: Metabolism > Metabolism of other amino acids
